Organism: Erysiphe pulchra. Proteins placed by automatic annotation (unreviewed entries).

Other members. Genes: EPUL_005126 (A0A2S4PXD4)

Pathway: S-adenosylmethioninamine biosynthesis (amine and polyamine biosynthesis) in Erysiphe pulchra.
